Agmatine biosynthesis in Gossypium aridum

Class: Amine and polyamine biosynthesis. Proteins placed by automatic annotation (unreviewed entries).

Sub-pathway: agmatine from L-arginine
Step 1 of 1: arginine decarboxylase (EC 4.1.1.19). Genes: Goari_018115 (A0A7J8WNM3), Goari_024731 (A0A7J8X805), Goari_021714 (A0A7J8YF67)
  L-arginine + H(+) = agmatine + CO2 [RHEA:17641]
